L-rhamnose metabolism in Allomesorhizobium camelthorni

Class: Carbohydrate metabolism. Proteins placed by automatic annotation (unreviewed entries).

Member: L-rhamnose mutarotase (EC 5.1.3.32). Genes: rhaM (G6N73_06095, A0A6G4W7M1)
  alpha-L-rhamnose = beta-L-rhamnose [RHEA:25584]
